Cyclopropane and cyclopropene fatty acids biosynthesis in Theobroma cacao

Organism: Theobroma cacao. PlantSEED functional roles with their genes and reactions; genes were assigned by protein similarity to curated Arabidopsis enzymes.

Cyclopropane-fatty-acyl-phospholipid synthase (EC 2.1.1.79), plant type
  genes: Thecc1EG020955t1, Thecc1EG020958t1, Thecc1EG020964t1, Thecc1EG020956t1, Thecc1EG020962t1, Thecc1EG020960t1, Thecc1EG020979t1
  S-Adenosyl-L-methionine + Phospholipid-Olefinic-Fatty-Acids <=> S-Adenosyl-homocysteine + H+ + Phospholipid-Cyclopropane-Fatty-Acids
  S-Adenosyl-L-methionine + Oleate <=> S-Adenosyl-homocysteine + H+ + dihydrosterculate

Class: Fatty acids

MetaCyc pathways covered: sterculate biosynthesis; cyclopropane fatty acid (CFA) biosynthesis